Pathway: Cobalamin transport and metabolism - Rubrivivax gelatinosus
KEGG pathway rge04980
Organism: Rubrivivax gelatinosus (Prokaryotes > Bacteria > Betaproteobacteria > Rubrivivax)
Genes are placed on KEGG's reference pathway by orthology. The organism may not use every step.
Class: Organismal Systems > Digestive system

Interactions and regulation (reference wiring, genes placed by orthology):
  Key: -> activation, -| inhibition, => induced expression, =| repressed expression, --- binding, -+- dissociation, ..> indirect effect, -/- lost interaction, ... state change.
  Cobamide coenzyme -> RGE_12380 [MUT]
  Cobamide coenzyme --- argK
  argK --- RGE_12380 [MUT]

Genes:
  argK (RGE_12390): arginine/ornithine transport system ATPase ArgK [K07588; EC 3.6.5.-]
  RGE_12380: methylmalonyl-CoA mutase [K01847; EC 5.4.99.2]
  RGE_02080: homocysteine S-methyltransferase [K00548; EC 2.1.1.13]
  metH (RGE_02540): cobalamin-dependent methionine synthase MetH [K00548; EC 2.1.1.13]
